A KEGG organism pathway
Organism: Exiguobacterium acetylicum (Prokaryotes > Bacteria > Bacilli > Exiguobacterium)
The steps and any description are KEGG's general ones. This genome's genes are matched to them by orthology.

Reactions:
UDP-N-acetyl-alpha-D-glucosamine => UDP-N-acetyl-3-(1-carboxyvinyl)-D-glucosamine. Phosphoenolpyruvate + UDP-N-acetyl-alpha-D-glucosamine <=> UDP-N-acetyl-3-(1-carboxyvinyl)-D-glucosamine + Orthophosphate (R00660, EC 2.5.1.7). Catalysed by UDP-N-acetylglucosamine 1-carboxyvinyltransferase: murA (KKI46_14505), murA (KKI46_14770).
UDP-N-acetyl-3-(1-carboxyvinyl)-D-glucosamine => UDP-N-acetylmuramate. UDP-N-acetylmuramate + NAD+ <=> UDP-N-acetyl-3-(1-carboxyvinyl)-D-glucosamine + NADH + H+ (R03191, EC 1.3.1.98). Catalysed by UDP-N-acetylmuramate dehydrogenase: murB (KKI46_03095).
UDP-N-acetylmuramate => UDP-N-acetylmuramoyl-L-alanine. ATP + UDP-N-acetylmuramate + L-Alanine <=> ADP + Orthophosphate + UDP-N-acetylmuramoyl-L-alanine (R03193, EC 6.3.2.8). Catalysed by UDP-N-acetylmuramate--alanine ligase: KKI46_12390.
UDP-N-acetylmuramoyl-L-alanine => UDP-N-acetylmuramoyl-L-alanyl-D-glutamate. ATP + UDP-N-acetylmuramoyl-L-alanine + D-Glutamate <=> ADP + Orthophosphate + UDP-N-acetylmuramoyl-L-alanyl-D-glutamate (R02783, EC 6.3.2.9). Catalysed by UDP-N-acetylmuramoylalanine--D-glutamate ligase: KKI46_10970.
UDP-N-acetylmuramoyl-L-alanyl-gamma-D-glutamyl-L-lysine + D-Alanyl-D-alanine => UDPMurNAc(oyl-L-Ala-D-gamma-Glu-L-Lys-D-Ala-D-Ala). ATP + UDP-N-acetylmuramoyl-L-alanyl-gamma-D-glutamyl-L-lysine + D-Alanyl-D-alanine <=> ADP + Orthophosphate + UDPMurNAc(oyl-L-Ala-D-gamma-Glu-L-Lys-D-Ala-D-Ala) (R04573, EC 6.3.2.10). Catalysed by UDP-N-acetylmuramoyl-tripeptide--D-alanyl-D-alanine ligase: KKI46_10980.
UDPMurNAc(oyl-L-Ala-D-gamma-Glu-L-Lys-D-Ala-D-Ala) + di-trans,poly-cis-Undecaprenyl phosphate => MurAc(oyl-L-Ala-D-gamma-Glu-L-Lys-D-Ala-D-Ala)-diphospho-undecaprenol. UDPMurNAc(oyl-L-Ala-D-gamma-Glu-L-Lys-D-Ala-D-Ala) + di-trans,poly-cis-Undecaprenyl phosphate <=> UMP + MurAc(oyl-L-Ala-D-gamma-Glu-L-Lys-D-Ala-D-Ala)-diphospho-undecaprenol (R05629, EC 2.7.8.13). Catalysed by phospho-N-acetylmuramoyl-pentapeptide-transferase: mraY (KKI46_10975).
MurAc(oyl-L-Ala-D-gamma-Glu-L-Lys-D-Ala-D-Ala)-diphospho-undecaprenol => Undecaprenyl-diphospho-N-acetylmuramoyl-(N-acetylglucosamine)-L-alanyl-gamma-D-glutamyl-L-lysyl-D-alanyl-D-alanine. MurAc(oyl-L-Ala-D-gamma-Glu-L-Lys-D-Ala-D-Ala)-diphospho-undecaprenol + UDP-N-acetyl-alpha-D-glucosamine <=> Undecaprenyl-diphospho-N-acetylmuramoyl-(N-acetylglucosamine)-L-alanyl-gamma-D-glutamyl-L-lysyl-D-alanyl-D-alanine + UDP (R05662, EC 2.4.1.227). Catalysed by UDP-N-acetylglucosamine--N-acetylmuramyl-(pentapeptide) pyrophosphoryl-undecaprenol N-acetylglucosamine transferase: murG (KKI46_10965).
Undecaprenyl-diphospho-N-acetylmuramoyl-(N-acetylglucosamine)-L-alanyl-D-isoglutaminyl-L-lysyl-D-alanyl-D-alanine => Undecaprenyl-diphospho-N-acetylmuramoyl-(N-acetylglucosamine)-L-alanyl-D-isoglutaminyl-L-lysyl-(glycyl)-D-alanyl-D-alanine. Glycyl-tRNA(Gly) + Undecaprenyl-diphospho-N-acetylmuramoyl-(N-acetylglucosamine)-L-alanyl-D-isoglutaminyl-L-lysyl-D-alanyl-D-alanine <=> tRNA(Gly) + Undecaprenyl-diphospho-N-acetylmuramoyl-(N-acetylglucosamine)-L-alanyl-D-isoglutaminyl-L-lysyl-(glycyl)-D-alanyl-D-alanine (R08776, EC 2.3.2.16). Catalysed by peptidoglycan pentaglycine glycine transferase (the first glycine): KKI46_10305.
UDP-N-acetylmuramoyl-L-alanyl-D-glutamate => UDP-N-acetylmuramoyl-L-alanyl-gamma-D-glutamyl-meso-2,6-diaminopimelate. ATP + UDP-N-acetylmuramoyl-L-alanyl-D-glutamate + meso-2,6-Diaminoheptanedioate <=> ADP + Orthophosphate + UDP-N-acetylmuramoyl-L-alanyl-gamma-D-glutamyl-meso-2,6-diaminopimelate (R02788, EC 6.3.2.13). Catalysed by UDP-N-acetylmuramoyl-L-alanyl-D-glutamate--2,6-diaminopimelate ligase: KKI46_10310, KKI46_12045.
UDP-N-acetylmuramoyl-L-alanyl-gamma-D-glutamyl-meso-2,6-diaminopimelate + D-Alanyl-D-alanine => UDP-N-acetylmuramoyl-L-alanyl-D-glutamyl-6-carboxy-L-lysyl-D-alanyl-D-alanine. ATP + UDP-N-acetylmuramoyl-L-alanyl-gamma-D-glutamyl-meso-2,6-diaminopimelate + D-Alanyl-D-alanine <=> ADP + Orthophosphate + UDP-N-acetylmuramoyl-L-alanyl-D-glutamyl-6-carboxy-L-lysyl-D-alanyl-D-alanine (R04617, EC 6.3.2.10). Catalysed by UDP-N-acetylmuramoyl-tripeptide--D-alanyl-D-alanine ligase: KKI46_10980.
UDP-N-acetylmuramoyl-L-alanyl-D-glutamyl-6-carboxy-L-lysyl-D-alanyl-D-alanine + di-trans,poly-cis-Undecaprenyl phosphate => Undecaprenyl-diphospho-N-acetylmuramoyl-L-alanyl-D-glutamyl-meso-2,6-diaminopimeloyl-D-alanyl-D-alanine. UDP-N-acetylmuramoyl-L-alanyl-D-glutamyl-6-carboxy-L-lysyl-D-alanyl-D-alanine + di-trans,poly-cis-Undecaprenyl phosphate <=> UMP + Undecaprenyl-diphospho-N-acetylmuramoyl-L-alanyl-D-glutamyl-meso-2,6-diaminopimeloyl-D-alanyl-D-alanine (R05630, EC 2.7.8.13). Catalysed by phospho-N-acetylmuramoyl-pentapeptide-transferase: mraY.
Undecaprenyl-diphospho-N-acetylmuramoyl-L-alanyl-D-glutamyl-meso-2,6-diaminopimeloyl-D-alanyl-D-alanine => Undecaprenyl-diphospho-N-acetylmuramoyl-(N-acetylglucosamine)-L-alanyl-D-glutamyl-meso-2,6-diaminopimeloyl-D-alanyl-D-alanine. Undecaprenyl-diphospho-N-acetylmuramoyl-L-alanyl-D-glutamyl-meso-2,6-diaminopimeloyl-D-alanyl-D-alanine + UDP-N-acetyl-alpha-D-glucosamine <=> Undecaprenyl-diphospho-N-acetylmuramoyl-(N-acetylglucosamine)-L-alanyl-D-glutamyl-meso-2,6-diaminopimeloyl-D-alanyl-D-alanine + UDP (R05032, EC 2.4.1.227). Catalysed by UDP-N-acetylglucosamine--N-acetylmuramyl-(pentapeptide) pyrophosphoryl-undecaprenol N-acetylglucosamine transferase: murG.
UDP-N-acetyl-3-(1-carboxyvinyl)-D-glucosamine => UDP-N-acetylmuramate. UDP-N-acetylmuramate + NADP+ <=> UDP-N-acetyl-3-(1-carboxyvinyl)-D-glucosamine + NADPH + H+ (R03192, EC 1.3.1.98). Catalysed by UDP-N-acetylmuramate dehydrogenase: murB.
D-Alanine <=> D-Alanyl-D-alanine. ATP + 2 D-Alanine <=> ADP + Orthophosphate + D-Alanyl-D-alanine (R01150, EC 6.3.2.4). Catalysed by D-alanine-D-alanine ligase: KKI46_10225.
di-trans,poly-cis-Undecaprenol => di-trans,poly-cis-Undecaprenyl phosphate. ATP + di-trans,poly-cis-Undecaprenol <=> ADP + di-trans,poly-cis-Undecaprenyl phosphate (R05626, EC 2.7.1.66). Catalysed by undecaprenol kinase: KKI46_04515.
trans,trans-Farnesyl diphosphate => di-trans,poly-cis-Undecaprenyl diphosphate. trans,trans-Farnesyl diphosphate + 8 Isopentenyl diphosphate <=> di-trans,poly-cis-Undecaprenyl diphosphate + 8 Diphosphate (R06447, EC 2.5.1.31). Catalysed by undecaprenyl diphosphate synthase: KKI46_10395.
di-trans,poly-cis-Undecaprenyl diphosphate => di-trans,poly-cis-Undecaprenyl phosphate. di-trans,poly-cis-Undecaprenyl diphosphate + H2O <=> di-trans,poly-cis-Undecaprenyl phosphate + Orthophosphate (R05627, EC 3.6.1.27). Catalysed by undecaprenyl-diphosphatase: KKI46_02420.

Other genes on the map:
KKI46_09990: PBP1A family penicillin-binding protein [K05366; EC 2.4.99.28, 3.4.16.4]
KKI46_03755: penicillin-binding protein [K18770; EC 2.4.99.28, 3.4.16.4]
KKI46_10985: penicillin-binding protein [K08724]
KKI46_04695: penicillin-binding protein 2 [K21465]
KKI46_00075: D-alanyl-D-alanine carboxypeptidase [K07258; EC 3.4.16.4]
KKI46_13935: serine hydrolase [K07258; EC 3.4.16.4]
KKI46_02925: M15 family metallopeptidase [K07260; EC 3.4.17.14]
KKI46_06055: D-alanyl-D-alanine carboxypeptidase family protein [K07260; EC 3.4.17.14]
KKI46_12325: penicillin-binding protein [K03693]

This pathway is Peptidoglycan biosynthesis - Exiguobacterium acetylicum.
KEGG pathway eace00550
Class: Metabolism > Glycan biosynthesis and metabolism

Peptidoglycan is a macromolecule made of long aminosugar strands cross-linked by short peptides. It forms the cell wall in bacteria surrounding the cytoplasmic membrane. The glycan strands are typically comprised of repeating N-acetylglucosamine (GlcNAc) and N-acetylmuramic acid (MurNAc) disaccharides. Each MurNAc is linked to a peptide of three to five amino acid residues. Disaccharide subunits are first assembled on the cytoplasmic side of the bacterial membrane on a polyisoprenoid anchor (lipid I and II). Polymerization of disaccharide subunits by transglycosylases and cross-linking of glycan strands by transpeptidases occur on the other side of the membrane. Bacterial cell wall biosynthesis inhibitors form a major class of antibiotics.
